Organism: Gallus gallus
Source: TargetScanHuman 8.0
Method: default predictions from seed matches in 3' UTRs; a lower score predicts stronger repression; sites lie in this species' sequence aligned to the human 3' UTR, and genes are matched by the human symbol

Cumulative weighted context++ score -0.4 or lower (55):
- PDGFRA (platelet-derived growth factor receptor, alpha polypeptide)
- AP1S2 (adaptor related protein complex 1 sigma 2 subunit)
- MDM4 (MDM4, p53 regulator)
- FOXP1 (forkhead box P1)
- FOXN3 (forkhead box N3)
- NETO1 (neuropilin and tolloid like 1)
- ITSN1 (intersectin 1)
- GMFB (glia maturation factor beta)
- NAV3 (neuron navigator 3)
- ARID4B (AT-rich interaction domain 4B)
- ACBD3 (acyl-CoA binding domain containing 3)
- TMEFF1 (transmembrane protein with EGF-like and two follistatin-like domains 1)
- S100A7A (calcium binding protein A100A7A)
- GAS1 (growth arrest specific 1)
- CHL1 (cell adhesion molecule L1 like)
- CERS6 (ceramide synthase 6)
- UHRF2 (ubiquitin like with PHD and ring finger domains 2)
- MPPED2 (metallophosphoesterase domain containing 2)
- RAPGEF4 (Rap guanine nucleotide exchange factor 4)
- CDK6 (cyclin dependent kinase 6)
- PWWP2A (PWWP domain containing 2A)
- JCAD (junctional cadherin 5 associated)
- KDM7A (lysine demethylase 7A)
- IGF2BP3 (insulin like growth factor 2 mRNA binding protein 3)
- ATP2B4 (ATPase plasma membrane Ca2+ transporting 4)
- GALNT7 (polypeptide N-acetylgalactosaminyltransferase 7)
- RAB21 (RAB21, member RAS oncogene family)
- SATB2 (SATB homeobox 2)
- PLAG1 (PLAG1 zinc finger)
- MSANTD3-TMEFF1
- SHOX (short stature homeobox)
- TMUB2
- SAMD12 (sterile alpha motif domain containing 12)
- DLL1 (delta like canonical Notch ligand 1)
- BMP3 (bone morphogenetic protein 3)
- ERC1 (ELKS/RAB6-interacting/CAST family member 1)
- ZNF281
- GORASP2 (golgi reassembly stacking protein 2)
- E2F3 (E2F transcription factor 3)
- SYT1 (synaptotagmin 1)
- STRN3 (striatin 3)
- FKBP1B (FK506 binding protein 1B)
- BRPF3 (bromodomain and PHD finger containing 3)
- FUT8 (fucosyltransferase 8)
- E2F5 (E2F transcription factor 5)
- FOXN2 (forkhead box N2)
- GNAO1 (G protein subunit alpha o1)
- TPD52 (tumor protein D52)
- UBP1 (upstream binding protein 1 (LBP-1a))
- LIN54 (lin-54 DREAM MuvB core complex component)
- RRAS (related RAS viral (r-ras) oncogene homolog)
- MYRIP (myosin VIIA and Rab interacting protein)
- LEF1 (lymphoid enhancer binding factor 1)
- SCML1
- OXSR1 (oxidative stress responsive 1)

Score from -0.4 to -0.2 (80):
ACSL1, ADAM10, AFDN, AFF4, ANK3, APP, ARHGAP19, ARID4A, ASIC2, ATXN7, BCL11B, BCL2, BMPR2, BNC2, BRINP1, CACNA2D1, CAMSAP1, CBFB, CCND1, CNOT6, CREB3L1, CSMD1, DCX, DNAH17-AS1, EML5,
FAM133A, FAT4, FOXP2, FRMD4A, GABBR2, GHDC, GLRA3, GNAQ, GPR158, HS2ST1, INHBB, JMJD1C, KCNH7, KIAA1217, LGI1, LHX2, LHX9, LRRC7, MCTP1, MLLT1, MLLT3, MPST, NR4A2, PDE4B, PDSS1,
POGZ, POLR3H, POU2F1, PPARGC1B, PPP3R1, PRKD1, PROX1, PRPF38B, PTPN4, PTPRM, RALGPS2, RFX3, RGS17, RORA, RTF1, RTN4RL1, SCN1A, SIX3, SOX4, STK38L, SURF4, TAF4B, TM9SF3, TOX, UNC13C,
WASF1, WTAP, YWHAG, ZC3H12B, ZDHHC17

Score weaker than -0.2, or not scored (62):
- TNRC6B (trinucleotide repeat containing adaptor 6B)
- USP24 (ubiquitin specific peptidase 24)
- SATB1 (SATB homeobox 1)
- SEC16A (SEC16 homolog A, endoplasmic reticulum export factor)
- CREBRF (CREB3 regulatory factor)
- TCF12 (transcription factor 12)
- LGR4 (leucine rich repeat containing G protein-coupled receptor 4)
- RELN (reelin)
- SCML2 (Scm polycomb group protein like 2)
- CEP15 (centrosomal protein 15)
- MYH9 (myosin, heavy chain 9, non-muscle)
- CHD1 (chromodomain helicase DNA binding protein 1Z)
- JADE2 (jade family PHD finger 2)
- MAGI2 (membrane associated guanylate kinase, WW and PDZ domain containing 2)
- SNAP25 (synaptosome associated protein 25)
- ZNF644 (zinc finger protein 644)
- PAN3 (poly(A) specific ribonuclease subunit PAN3)
- ADCY5 (adenylate cyclase 5)
- ZBTB20 (zinc finger and BTB domain containing 20)
- NOTCH1 (notch 1)
- MGAT4A (alpha-1,3-mannosyl-glycoprotein 4-beta-N-acetylglucosaminyltransferase A)
- FKBP9 (FK506 binding protein 9)
- PKP4 (plakophilin 4)
- CNOT6L (CCR4-NOT transcription complex subunit 6 like)
- PTPRD (protein tyrosine phosphatase, receptor type D)
- CLCN3 (chloride voltage-gated channel 3)
- PNRC1 (proline rich nuclear receptor coactivator 1)
- FNDC3B (fibronectin type III domain containing 3B)
- POU3F3 (POU class 3 homeobox 3)
- PPM1A (protein phosphatase, Mg2+/Mn2+ dependent 1A)
- PGRMC2 (progesterone receptor membrane component 2)
- SLC2A13 (solute carrier family 2 member 13)
- PKIA (protein kinase (cAMP-dependent, catalytic) inhibitor alpha)
- SEH1L (SEH1 like nucleoporin)
- PPFIA1 (PTPRF interacting protein alpha 1)
- LDHA (lactate dehydrogenase A)
- AHSA2 (AHA1, activator of heat shock 90kDa protein ATPase homolog 2)
- ZNF207 (zinc finger protein 207)
- CPEB2 (cytoplasmic polyadenylation element binding protein 2)
- ZFHX4 (zinc finger homeobox 4)
- FOXG1 (forkhead box G1)
- CTNND2 (catenin delta 2)
- COL12A1 (collagen type XII alpha 1 chain)
- TBL1XR1 (transducin beta like 1X receptor 1)
- ONECUT2 (one cut homeobox 2)
- PARP8 (poly(ADP-ribose) polymerase family member 8)
- MAP4K4 (mitogen-activated protein kinase kinase kinase kinase 4)
- ATXN7L1 (ataxin 7 like 1)
- JAG1 (jagged canonical Notch ligand 1)
- RARB (retinoic acid receptor beta)
- RNF149 (ring finger protein 149)
- SVOP (SV2 related protein)
- FAT3 (FAT atypical cadherin 3)
- ADAM22 (ADAM metallopeptidase domain 22)
- YTHDC1 (YTH domain containing 1)
- GPR22 (G protein-coupled receptor 22)
- ASB6 (ankyrin repeat and SOCS box containing 6)
- YY2 (YY2 transcription factor)
- ABRAXAS2 (abraxas 2, BRISC complex subunit)
- WDR91 (WD repeat domain 91)
- TMEM55A (transmembrane protein 55A)
- SLC12A2 (solute carrier family 12 member 2)

microRNA family: miR-34-5p/449-5p (seed GGCAGUG)
Members: gga-miR-34a-5p UGGCAGUGUCUUAGCUGGUUGUU; gga-miR-34c-5p AGGCAGUGUAGUUAGCUGAUUGC; gga-miR-449a UGGCAGUGUAUGUUAGCUGGU; gga-miR-449b-5p AGGCAGUGUGCUGUUAGCGGCUG; gga-miR-449c-5p UGGCAGUGCGUGUUAGCUGGCUGU
